One subsystem of EMBL GEMs Chitinophaga rupis DSM 21039, a genome-scale metabolic model of Chitinophaga rupis DSM 21039: 6 reactions and 5 genes.
The model file names no subsystems; reactions are grouped by the subsystem or pathway that their identifiers have in BiGG, VMH, KEGG or MetaCyc, so a group may be only a fragment of its pathway.

1. Acetyl CoA C acyltransferase  decanoyl CoA, EC 2.3.1.16
   Acetyl-CoA + Decanoyl CoA ⇌ 3-Oxododecanoyl-CoA + CoA  (cytosol)
   Genes: WP_089906218.1

2. Acetyl CoA C acyltransferase  dodecanoyl CoA
   Acetyl-CoA + Dodecanoyl CoA n C120CoA ⇌ 3-Oxotetradecanoyl-CoA + CoA  (cytosol)
   Genes: WP_089906218.1

3. Acyl CoA dehydrogenase  2 methylbutnoyl CoA, EC 1.3.99.2
   O2 + 2 2-Methylbutanoyl-CoA → 2 H2O + 2 Trans-2-Methylbut-2-enoyl-CoA  (cytosol)
   Genes: WP_089907475.1 or WP_089920254.1

4. Acyl CoA dehydrogenase  decanoyl CoA, EC 1.1.1, 1.3.99.3
   NAD+ + Decanoyl CoA ⇌ Trans-Dec-2-enoyl-CoA + H+ + NADH  (cytosol)
   Genes: WP_089915008.1 or WP_089920254.1

5. Acyl CoA dehydrogenase  dodecanoyl CoA
   NAD+ + Dodecanoyl CoA n C120CoA ⇌ H+ + NADH + Trans Dodec 2 enoyl CoA  (cytosol)
   Genes: WP_089915008.1 or WP_089920254.1

6. 3 hydroxyacyl CoA dehydrogenase
   NAD+ + 3-Hydroxy-2-methylpropanoate → H+ + NADH + S Methylmalonate semialdehyde  (cytosol)
   Genes: WP_089906177.1

Subsystem: Lipids